A KEGG organism pathway
Organism: Auxenochlorella protothecoides (Eukaryotes > Plants > Green algae > Trebouxiophyceae)
Derived from the reference map by orthology, which does not show that the pathway is active here.

[Reaction sequence 1 (genes listed for only part of it)]
(1) (9Z,12Z,15Z)-Octadecatrienoic acid => 13(S)-HPOT. Reaction R07869. No gene is listed for this step.
(2) 13(S)-HPOT => (9Z,15Z)-(13S)-12,13-Epoxyoctadeca-9,11,15-trienoic acid. Reaction R07863. No gene is listed for this step.
(3) (9Z,15Z)-(13S)-12,13-Epoxyoctadeca-9,11,15-trienoic acid => (9S,13S,15Z)-12-Oxophyto-10,15-dienoate. Reaction R03402. No gene is listed for this step.
(4) (9S,13S,15Z)-12-Oxophyto-10,15-dienoate => (9S,13S,15Z)-12-Oxo-10,11-dihydrophyto-15-enoate. (9S,13S,15Z)-12-Oxo-10,11-dihydrophyto-15-enoate + NADP+ <=> (9S,13S,15Z)-12-Oxophyto-10,15-dienoate + NADPH + H+ (R03401, EC 1.3.1.42). Catalysed by 12-oxophytodienoic acid reductase: F751_1924.
(5) (9S,13S,15Z)-12-Oxo-10,11-dihydrophyto-15-enoate => OPC8-CoA. Reaction R07887. No gene is listed for this step.
(6) OPC8-CoA => trans-2-Enoyl-OPC8-CoA. OPC8-CoA + FAD <=> trans-2-Enoyl-OPC8-CoA + FADH2 (R07888, EC 1.3.3.6). Catalysed by acyl-CoA oxidase: F751_2601, F751_4377, F751_5463, F751_5728, F751_6492.
(7) trans-2-Enoyl-OPC8-CoA => 3-Oxo-OPC8-CoA. 3-Hydroxy-OPC8-CoA <=> trans-2-Enoyl-OPC8-CoA + H2O (R07889, EC 4.2.1.17). Catalysed by enoyl-CoA hydratase/3-hydroxyacyl-CoA dehydrogenase: F751_2626. Alternatively: 3-Hydroxy-OPC8-CoA + NAD+ <=> 3-Oxo-OPC8-CoA + NADH + H+ (R07890, EC 1.1.1.211, 1.1.1.35). Catalysed by enoyl-CoA hydratase/3-hydroxyacyl-CoA dehydrogenase: F751_2626.
(8) 3-Oxo-OPC8-CoA => OPC6-CoA. OPC6-CoA + Acetyl-CoA <=> CoA + 3-Oxo-OPC8-CoA (R07891, EC 2.3.1.16). Catalysed by acetyl-CoA acyltransferase 1: F751_5597.
(9) OPC6-CoA => trans-2-Enoyl-OPC6-CoA. OPC6-CoA + FAD <=> trans-2-Enoyl-OPC6-CoA + FADH2 (R07892, EC 1.3.3.6). Catalysed by acyl-CoA oxidase: F751_2601, F751_4377, F751_5463, F751_5728, F751_6492.
(10) trans-2-Enoyl-OPC6-CoA => 3-Oxo-OPC6-CoA. 3-Hydroxy-OPC6-CoA <=> trans-2-Enoyl-OPC6-CoA + H2O (R07893, EC 4.2.1.17). Catalysed by enoyl-CoA hydratase/3-hydroxyacyl-CoA dehydrogenase: F751_2626. Alternatively: 3-Hydroxy-OPC6-CoA + NAD+ <=> 3-Oxo-OPC6-CoA + NADH + H+ (R07894, EC 1.1.1.211, 1.1.1.35). Catalysed by enoyl-CoA hydratase/3-hydroxyacyl-CoA dehydrogenase: F751_2626.
(11) 3-Oxo-OPC6-CoA => OPC4-CoA. OPC4-CoA + Acetyl-CoA <=> CoA + 3-Oxo-OPC6-CoA (R07895, EC 2.3.1.16). Catalysed by acetyl-CoA acyltransferase 1: F751_5597.
(12) OPC4-CoA => trans-2-Enoyl-OPC4-CoA. OPC4-CoA + FAD <=> trans-2-Enoyl-OPC4-CoA + FADH2 (R07896, EC 1.3.3.6). Catalysed by acyl-CoA oxidase: F751_2601, F751_4377, F751_5463, F751_5728, F751_6492.
(13) trans-2-Enoyl-OPC4-CoA => 3-Oxo-OPC4-CoA. 3-Hydroxy-OPC4-CoA <=> trans-2-Enoyl-OPC4-CoA + H2O (R07897, EC 4.2.1.17). Catalysed by enoyl-CoA hydratase/3-hydroxyacyl-CoA dehydrogenase: F751_2626. Alternatively: 3-Hydroxy-OPC4-CoA + NAD+ <=> 3-Oxo-OPC4-CoA + NADH + H+ (R07898, EC 1.1.1.211, 1.1.1.35). Catalysed by enoyl-CoA hydratase/3-hydroxyacyl-CoA dehydrogenase: F751_2626.
(14) 3-Oxo-OPC4-CoA => (+)-7-Isojasmonic acid CoA. (+)-7-Isojasmonic acid CoA + Acetyl-CoA <=> CoA + 3-Oxo-OPC4-CoA (R07899, EC 2.3.1.16). Catalysed by acetyl-CoA acyltransferase 1: F751_5597.
(15) (+)-7-Isojasmonic acid CoA => (+)-7-Isojasmonic acid. Reaction R07902. No gene is listed for this step.

[Further reactions]
  Phosphatidylcholine => (9Z,12Z,15Z)-Octadecatrienoic acid. Phosphatidylcholine + H2O <=> 1-Acyl-sn-glycero-3-phosphocholine + (9Z,12Z,15Z)-Octadecatrienoic acid (R07859, EC 3.1.1.4). Catalysed by TAG lipase / steryl ester hydrolase / phospholipase A2 / LPA acyltransferase: F751_5171.
  Phosphatidylcholine => (9Z,12Z,15Z)-Octadecatrienoic acid. Phosphatidylcholine + H2O <=> 2-Acyl-sn-glycero-3-phosphocholine + (9Z,12Z,15Z)-Octadecatrienoic acid (R07860, EC 3.1.1.32). Catalysed by phospholipase A1: F751_0680.

[Compounds on the reference map, across all species]
Phosphatidylcholine; (9S,13S,15Z)-12-Oxophyto-10,15-dienoate; (9Z,15Z)-(13S)-12,13-Epoxyoctadeca-9,11,15-trienoic acid; (9S,13S,15Z)-12-Oxo-10,11-dihydrophyto-15-enoate; 13(S)-HPOT; (9Z,12Z,15Z)-Octadecatrienoic acid; (-)-Jasmonic acid; 3-Hexenol; Methyl jasmonate; Stearidonic acid; Traumatic acid; Traumatin; 3-Hexenal; 12-Oxo-9(Z)-dodecenoic acid; 13(S)-HOT; (+)-7-Isojasmonic acid; (+)-7-Isomethyljasmonate; Etherolenic acid; Colnelenic acid; 9(S)-HPOT; 9-Oxononanoic acid; 3,6-Nonadienal; 9,10-EOT; 10-OPDA; 9(S)-HOT; OPC8-CoA; trans-2-Enoyl-OPC8-CoA; 3-Oxo-OPC8-CoA; OPC6-CoA; trans-2-Enoyl-OPC6-CoA; 3-Oxo-OPC6-CoA; OPC4-CoA; trans-2-Enoyl-OPC4-CoA; 3-Oxo-OPC4-CoA; (+)-7-Isojasmonic acid CoA; 2(R)-HPOT; 2(R)-HOT; Heptadecatrienal; Norlinolenic acid; Volicitin; 17-Hydroxylinolenic acid; (3Z)-Hex-3-en-1-yl acetate; 9-Hydroxy-12-oxo-10(E),15(Z)-octadecadienoic acid; 9-Hydroxy-12-oxo-15(Z)-octadecenoic acid

This pathway is alpha-Linolenic acid metabolism - Auxenochlorella protothecoides.
KEGG pathway apro00592
Class: Metabolism > Lipid metabolism
